One subsystem of AGORA2 Lautropia mirabilis ATCC 51599, a genome-scale metabolic model of Lautropia mirabilis ATCC 51599, version 2.01: 8 reactions and 8 genes.
Reactions are grouped by the subsystem they have in other AGORA2 strains.

1. Ferrochelatase, Cytosol
   Fe2+ + Protoporphyrin => 2 proton + Protoheme  (cytoplasm)
   Genes: g.3587.peg.1538

2. glutamate-1-semialdehyde aminotransferase, EC 5.4.3.8
   L-Glutamate 1-semialdehyde <=> 5-Amino-4-oxopentanoate  (cytoplasm)
   Genes: g.3587.peg.895 or g.3587.peg.1691

3. Porphobilinogen Synthase, EC 4.2.1.24
   2 5-Amino-4-oxopentanoate => 2 Water + proton + Porphobilinogen  (cytoplasm)
   Genes: g.3587.peg.2355

4. Hydroxymethylbilane Synthase, EC 2.5.1.61, 4.3.1.8
   Water + 4 Porphobilinogen => Hydroxymethylbilane + 4 Ammonium  (cytoplasm)
   Genes: g.3587.peg.1384

5. Uroporphyrinogen-Iii Synthase, EC 4.2.1.75
   Hydroxymethylbilane => Water + Uroporphyrinogen III  (cytoplasm)
   Genes: g.3587.peg.1058

6. Uroporphyrinogen Decarboxylase (Uroporphyrinogen Iii), EC 4.1.1.37
   4 proton + Uroporphyrinogen III => 4 Carbon dioxide + Coproporphyrinogen III  (cytoplasm)
   Genes: g.3587.peg.106

7. Coproporphyrinogen Oxidase (O2 Required), EC 1.3.3.3
   Coproporphyrinogen III + 2 proton + O2 => 2 Carbon dioxide + 2 Water + Protoporphyrinogen IX  (cytoplasm)
   Genes: g.3587.peg.1274

8. uroporphyrinogen decarboxylase (uroporphyrinogen I), EC 4.1.1.37
   UroporphyrinogenI + 4 proton => 4 Carbon dioxide + Coproporphyrinogen I  (cytoplasm)
   Genes: g.3587.peg.106

Subsystem: Heme synthesis